Pathway: Phosphotransferase system (PTS) - Paraburkholderia sabiae
KEGG pathway psaa02060
Organism: Paraburkholderia sabiae (Prokaryotes > Bacteria > Betaproteobacteria > Paraburkholderia)
The steps and any description are KEGG's general ones. This genome's genes are matched to them by orthology.
Class: Environmental Information Processing > Membrane transport

Interactions and regulation (reference wiring, genes placed by orthology)
  ptsP activates QEN71_01425 [ptsH] by phosphorylation.
  QEN71_01425 [ptsH] activates nagE and QEN71_01420 [manXa] by phosphorylation.
  QEN71_01420 [manXa] is linked to D-Mannose 6-phosphate (relation type not given).
  nagE is linked to N-Acetyl-D-glucosamine 6-phosphate (relation type not given).
  ptsP activates ptsP/QEN71_01425 [ptsH] by phosphorylation.
  D-Mannose is linked to QEN71_01420 [manXa] (relation type not given).
  N-Acetyl-D-glucosamine is linked to nagE (relation type not given).
  Nitrogen is linked to QEN71_01745 [ptsN]/QEN71_08980 [ptsN] (relation type not given).

Genes
  ptsP (QEN71_01430): phosphoenolpyruvate--protein phosphotransferase [K08483; EC 2.7.3.9]
  QEN71_01425: HPr family phosphocarrier protein [K02784]
  nagE (QEN71_01600): N-acetylglucosamine-specific PTS transporter subunit IIBC [K02804; EC 2.7.1.193]
  QEN71_01420: PTS sugar transporter subunit IIB [K02793; EC 2.7.1.191]
  ptsP (QEN71_01595): phosphoenolpyruvate--protein phosphotransferase [K23993; EC 2.7.3.9, 2.7.1.202]
  QEN71_01745: PTS sugar transporter subunit IIA [K02806; EC 2.7.1.-]
  QEN71_08980: PTS sugar transporter subunit IIA [K02806; EC 2.7.1.-]
